Malonyl-CoA biosynthesis in Streptomyces murinus

Class: Lipid metabolism. Proteins placed by automatic annotation (unreviewed entries).

Sub-pathway: malonyl-CoA from acetyl-CoA
Step 1 of 1: acetyl-CoA carboxytransferase (EC 2.1.3.15). Genes: HDA42_002641 (A0A7W3NMW9)
  N(6)-carboxybiotinyl-L-lysyl-[protein] + acetyl-CoA = N(6)-biotinyl-L-lysyl-[protein] + malonyl-CoA [RHEA:54728]
